(S)-allantoin degradation in Neobacillus piezotolerans

Class: Nitrogen metabolism. Proteins placed by automatic annotation (unreviewed entries).

Sub-pathway: allantoate from (S)-allantoin
Step 1 of 1: allantoinase (EC 3.5.2.5). Genes: allB (DRW41_01210, A0A3D8GUT8), allB (DRW41_01215, A0A3D8GVJ4)
  (S)-allantoin + H2O = allantoate + H(+) [RHEA:17029]
